# Ribosome biogenesis in eukaryotes - Microbacterium wangchenii
KEGG pathway mwa03008
Organism: Microbacterium wangchenii (Prokaryotes > Bacteria > Actinomycetota > Microbacterium)
Derived from the reference map by orthology, which does not show that the pathway is active here.
Class: Genetic Information Processing > Translation

[Genes]
E4K62_10345: ribonuclease III [K03685; EC 3.1.26.3]
E4K62_10015: oligoribonuclease [K13288; EC 3.1.-.-]
